Organism: Acidithiobacillus ferrooxidans. Proteins placed by automatic annotation (unreviewed entries).

Other members. Genes: A4H96_06965 (A0A179BID5)

Pathway: nitrate reduction (assimilation) (nitrogen metabolism) in Acidithiobacillus ferrooxidans.
